Organism: Malus domestica. PlantSEED functional roles with their genes and reactions; genes were assigned by protein similarity to curated Arabidopsis enzymes.

Catalase (EC 1.11.1.6)
  genes: MDP0000678891, MDP0000132452, MDP0000309331, MDP0000699607, MDP0000147628
  2 H2O2 => 2 H2O + O2

PlantSEED subsystem: Detoxification.
Class: Other
MetaCyc pathways covered: superoxide radicals degradation